One subsystem of EMBL GEMs Clostridium neonatale LCDC no 99 A 005, a genome-scale metabolic model of Clostridium neonatale LCDC no 99 A 005: 89 reactions and 102 genes.
The model file names no subsystems; reactions are grouped by the subsystem or pathway that their identifiers have in BiGG, VMH, KEGG or MetaCyc, so a group may be only a fragment of its pathway.

- 1,4-alpha-D-glucan → Maltohexaose in the cytosol. Alpha-amylase, encoded by WP_083498867.1.
- Maltose + Maltohexaose → D-Glucose + Maltoheptaose in the cytosol. Amylomaltase (maltohexaose) (EC 2.4.1.25), encoded by WP_058293489.1.
- H2O + Maltoheptaose → D-Glucose + Maltohexaose in the cytosol. Maltodextrin glucosidase (maltoheptaose) (EC 3.2.1.20), encoded by WP_058293469.1 or WP_058293502.1 or CNEONATNEC86_RS05155 or CNEONATNEC86_RS07240.
- H2O + Maltohexaose → D-Glucose + Maltopentaose in the cytosol. Maltodextrin glucosidase (maltohexaose) (EC 3.2.1.20), encoded by WP_058293469.1 or WP_058293502.1 or CNEONATNEC86_RS05155 or CNEONATNEC86_RS07240.
- Maltose + Maltopentaose → D-Glucose + Maltohexaose in the cytosol. Amylomaltase (maltopentaose) (EC 2.4.1.25), encoded by WP_058293489.1.
- Maltohexaose + Phosphate ⇌ D-Glucose 1-phosphate + Maltopentaose in the cytosol. Maltodextrin phosphorylase (maltohexaose) (EC 2.4.1.1), encoded by WP_058293473.1.
- Maltopentaose + Phosphate ⇌ D-Glucose 1-phosphate + Maltotetraose in the cytosol. Maltodextrin phosphorylase (maltopentaose) (EC 2.4.1.1), encoded by WP_058293473.1.
- Maltoheptaose + Phosphate ⇌ D-Glucose 1-phosphate + Maltohexaose in the cytosol. Maltodextrin phosphorylase (maltoheptaose) (EC 2.4.1.1), encoded by WP_058293473.1.
- D-Glucose 1-phosphate ⇌ D-Glucose 6-phosphate in the cytosol. Phosphoglucomutase (EC 5.4.2.5), encoded by WP_058294061.1 or CNEONATNEC86_RS08480 or CNEONATNEC86_RS11740 or WP_058295147.1.
- Alpha-D-Galactose 1-phosphate + UDPglucose ⇌ D-Glucose 1-phosphate + UDPgalactose in the cytosol. UDPglucose--hexose-1-phosphate uridylyltransferase (EC 2.7.7.12), encoded by CNEONATNEC86_RS07250.
- UDPglucose ⇌ UDPgalactose in the cytosol. UDPglucose 4-epimerase (EC 5.1.3.2), encoded by WP_058296361.1 or WP_058296365.1 or WP_058296452.1 or WP_058296633.1.
- Maltose + Maltotetraose → D-Glucose + Maltopentaose in the cytosol. Amylomaltase (maltotetraose) (EC 2.4.1.25), encoded by WP_058293489.1.
- H2O + Maltopentaose → D-Glucose + Maltotetraose in the cytosol. Maltodextrin glucosidase (maltopentaose) (EC 3.2.1.74), encoded by WP_058293469.1 or WP_058293502.1 or CNEONATNEC86_RS05155 or CNEONATNEC86_RS07240.
- H2O + Maltotetraose → D-Glucose + Maltotriose in the cytosol. Maltodextrin glucosidase (maltotetraose), encoded by WP_058293469.1 or WP_058293502.1 or CNEONATNEC86_RS05155 or CNEONATNEC86_RS07240 or WP_058294985.1.
- Maltose + Maltotriose → D-Glucose + Maltotetraose in the cytosol. Amylomaltase (maltotriose) (EC 2.4.1.25), encoded by WP_058293489.1.
- H2O + Maltotriose → D-Glucose + Maltose in the cytosol. Maltodextrin glucosidase (maltotriose) (EC 3.2.1.20), encoded by WP_058293469.1 or WP_058293502.1 or CNEONATNEC86_RS05155 or CNEONATNEC86_RS07240 or WP_058294985.1.
- Arbutin 6-phosphate + H2O → D-Glucose 6-phosphate + Hydroquinone in the cytosol. Arbutin 6-phosphate glucohydrolase (EC 3.2.1.86), encoded by WP_058293442.1 or WP_058294121.1 or WP_058296647.1.
- N-acetylmuramate 6-phosphate + H2O → N-Acetyl-D-glucosamine 6-phosphate + D-Lactate in the cytosol. N-acetylmuramate 6-phosphate hydrolase (EC 4.2.1.126), encoded by murQ.
- N-Acetyl-D-glucosamine 6-phosphate + H2O → Acetate + D-Glucosamine 6-phosphate in the cytosol. N-acetylglucosamine-6-phosphate deacetylase (EC 3.5.1.25), encoded by nagA.
- D-Glucosamine 6-phosphate + H2O → D-Fructose 6-phosphate + Ammonium in the cytosol. Glucosamine-6-phosphate deaminase (EC 3.5.99.6), encoded by nagB or CNEONATNEC86_RS01385.
- D-Fructose 6-phosphate + H2O → D-Fructose + Phosphate in the cytosol. D-fructose 6-phosphate phosphatase, encoded by CNEONATNEC86_RS20445.
- ATP + D-Fructose → ADP + D-Fructose 6-phosphate + H+ in the cytosol. Hexokinase (D-fructose:ATP) (EC 2.7.1.4), encoded by WP_058293077.1 or WP_058294516.1 or WP_083498864.1.
- D-Mannose 6-phosphate ⇌ D-Fructose 6-phosphate in the cytosol. Mannose-6-phosphate isomerase (EC 5.3.1.8), encoded by WP_058294012.1 or WP_058296360.1.
- N-Acetyl-D-mannosamine 6-phosphate ⇌ N-Acetyl-D-glucosamine 6-phosphate in the cytosol. N-acetylmannosamine 6-phosphate epimerase (EC 5.1.3.9), no gene assigned.
- Adenosine + H2O → Adenine + D-Ribose in the cytosol. Adenosine hydrolase (EC 3.2.2.8), encoded by WP_058295669.1.
- ATP + D-Ribose → ADP + H+ + Alpha-D-Ribose 5-phosphate in the cytosol. Ribokinase (EC 2.7.1.15), encoded by WP_058296024.1.
- Alpha-D-Ribose 1-phosphate ⇌ Alpha-D-Ribose 5-phosphate in the cytosol. Phosphopentomutase (EC 5.4.2, 5.4.2.2, 5.4.2.7), encoded by WP_058295684.1.
- H2O + Alpha-D-Ribose 5-phosphate → Phosphate + D-Ribose in the cytosol. Ribose 5-phosphate phosphatase, encoded by CNEONATNEC86_RS20445.
- NAD+ + Butanol ⇌ Butanal + H+ + NADH in the cytosol. Alcohol dehydrogenase (butanol) (EC 1.1.1, 1.1.1.-), encoded by WP_058295082.1.
- H2O + NADP+ + Propanal → 2 H+ + NADPH + Propionate (n-C3:0) in the cytosol. Aldehyde dehydrogenase (propanal, NADP), encoded by WP_058296920.1.
- ATP + CoA + Propionate (n-C3:0) → ADP + Phosphate + Propanoyl-CoA in the cytosol. Acetate-CoA ligase (ADP-forming) (EC 6.2.1.13), no gene assigned.
- H2O + Oxaloacetate + Propanoyl-CoA → 2-Methylcitrate + CoA + H+ in the cytosol. 2-methylcitrate synthase (EC 2.3.3.5), no gene assigned.
- 2-Oxobutanoate + CoA + Ferredoxin (oxidized form 4:2) ⇌ CO2 + H+ + Propanoyl-CoA + Ferredoxin (reduced form 4:2) in the cytosol. Pyruvate synthase, no gene assigned.
- Phosphate + Propanoyl-CoA → CoA + Propanoyl phosphate in the cytosol. Phosphate acetyltransferase (EC 2.3.1.8), encoded by pta.
- ADP + Propanoyl phosphate ⇌ ATP + Propionate (n-C3:0) in the cytosol. Propionate kinase (EC 2.7.2.15), encoded by WP_058295959.1.
- Allantoate + 2 H+ + 2 H2O → CO2 + 2 Ammonium + (-)-Ureidoglycolate in the cytosol. Allantoate amidohydrolase (EC 3.5.3.9), encoded by WP_058295724.1.
- N-Acetyl-D-mannosamine + ATP → N-Acetyl-D-mannosamine 6-phosphate + ADP + H+ in the cytosol. N-acetyl-D-mannosamine kinase (EC 2.7.1.60), encoded by WP_058294754.1.
- D Arabinose ⇌ D-Ribulose in the cytosol. L-fucose isomerase (EC 5.3.1.3), encoded by WP_058293955.1 or WP_058295279.1.
- L-Arabinose ⇌ L-Ribulose in the cytosol. L-arabinose isomerase (EC 5.3.1.4), encoded by WP_058296482.1.
- ATP + L-Ribulose → ADP + H+ + L-Ribulose 5-phosphate in the cytosol. L-ribulokinase (L-ribulose) (EC 2.7.1.16), encoded by WP_058296477.1.
- L-Ribulose 5-phosphate ⇌ D-Xylulose 5-phosphate in the cytosol. L-ribulose-phosphate 4-epimerase (EC 5.1.3.4), encoded by WP_058294591.1 or CNEONATNEC86_RS17720.
- H2O + 6pgg c → D-Glucose 6-phosphate + D-Glucose in the cytosol. 6-phospho-beta-glucosidase, encoded by WP_058293442.1 or WP_058296647.1.
- H2O + Cyclic diguanosine monophosphate → H+ + 5-Phosphoguanylyl(3->5)guanosine in the cytosol. 3,5-cyclic-nucleotide phosphodiesterase, encoded by CNEONATNEC86_RS02605 or WP_058293959.1 or WP_058294668.1 or WP_058295036.1 or CNEONATNEC86_RS09730 or CNEONATNEC86_RS11435 or WP_058295202.1 or CNEONATNEC86_RS12590 or WP_058296790.1 or WP_083498894.1.
- Cytidine + H2O → Cytosine + D-Ribose in the cytosol. Cytidine hydrolase (EC 3.2.2.8), encoded by WP_058295669.1.
- ATP + Deoxyribose → 2-Deoxy-D-ribose 5-phosphate + ADP + H+ in the cytosol. Deoxyribokinase (EC 2.7.1.15), encoded by WP_058296024.1.
- 2-Deoxy-D-ribose 5-phosphate → Acetaldehyde + Glyceraldehyde 3-phosphate in the cytosol. Deoxyribose-phosphate aldolase (EC 4.1.2.4), encoded by deoC.
- Acetaldehyde + H2O + NAD+ → Acetate + 2 H+ + NADH in the cytosol. Aldehyde dehydrogenase (acetaldehyde, NAD) (EC 1.2.1.5), encoded by CNEONATNEC86_RS04190 or WP_058295064.1 or WP_058296920.1 or (WP_058295064.1 and WP_058296920.1).
- Acetaldehyde + H2O + NADP+ → Acetate + 2 H+ + NADPH in the cytosol. Aldehyde dehydrogenase (acetaldehyde, NADP) (EC 1.2.1.5), encoded by WP_058296920.1.
- D-Tagatose 1,6-biphosphate ⇌ Dihydroxyacetone phosphate + Glyceraldehyde 3-phosphate in the cytosol. Tagatose-bisphosphate aldolase (EC 4.1.2.40), encoded by WP_058293516.1 and WP_058293517.1.
- Dihydroxyacetone phosphate + H2O → Dihydroxyacetone + Phosphate in the cytosol. Alkaline phosphatase (EC 3.1.3.2), encoded by WP_058293788.1.
- L-Fuculose 1-phosphate ⇌ Dihydroxyacetone phosphate + L-Lactaldehyde in the cytosol. L-fuculose 1-phosphate aldolase (EC 4.1.2.17), encoded by CNEONATNEC86_RS12685 or CNEONATNEC86_RS12710.
- Glycerol 3-phosphate + NADP+ ⇌ Dihydroxyacetone phosphate + H+ + NADPH in the cytosol. Glycerol-3-phosphate dehydrogenase (NADP) (EC 1.1.1.94), encoded by CNEONATNEC86_RS15000.
- H2O + L-Lactaldehyde + NAD+ → 2 H+ + L-Lactate + NADH in the cytosol. Lactaldehyde dehydrogenase (EC 1.2.1.22), encoded by WP_058296920.1.
- H+ + L-Lactaldehyde + NADH ⇌ (S)-Propane-1,2-diol + NAD+ in the cytosol. Lacaldehyde reductase (S-propane-1,2-diol forming) (EC 1.1.1.77), encoded by WP_058293958.1 or WP_058295064.1 or WP_058295721.1.
- 2-Deoxy-D-ribose 1-phosphate ⇌ 2-Deoxy-D-ribose 5-phosphate in the cytosol. Phosphopentomutase 2 (deoxyribose) (EC 5.4.2.7), encoded by WP_058295684.1.
- L-Fucose ⇌ L-fuculose in the cytosol. L-fucose isomerase (EC 5.3.1.3), encoded by WP_058293955.1.
- ATP + L-fuculose → ADP + L-Fuculose 1-phosphate + H+ in the cytosol. L-fuculokinase (EC 2.7.1.51), no gene assigned.
- H2O + Sucrose 6-phosphate → D-Fructose + D-Glucose 6-phosphate in the cytosol. Beta-fructofuranosidase (EC 3.2.1.26), encoded by WP_058293078.1 or CNEONATNEC86_RS12355.
- ATP + D-Fructose 1-phosphate → ADP + D-Fructose 1,6-bisphosphate + H+ in the cytosol. Fructose-1-phosphate kinase (EC 2.7.1.56), encoded by WP_058295193.1.
- H2O + Melibiose → D-Galactose + D-Glucose in the cytosol. A-galactosidase (melibiose) (EC 3.2.1.22), encoded by WP_058293502.1 or WP_058293999.1 or WP_058295221.1.
- ATP + D-Galactose ⇌ ADP + Alpha-D-Galactose 1-phosphate + H+ in the cytosol. Galactokinase (EC 2.7.1.6), encoded by CNEONATNEC86_RS17555.
- D-Glucuronate ⇌ D-Fructuronate in the cytosol. Glucuronate isomerase (D-glucuronate) (EC 5.3.1.12), encoded by uxaC.
- D-Mannonate + NAD+ ⇌ D-Fructuronate + H+ + NADH in the cytosol. Mannonate oxidoreductase (EC 1.1.1.57), encoded by WP_058293765.1.
- D-Galacturonate ⇌ D-Tagaturonate in the cytosol. Glucuronate isomerase (D-galacturonate) (EC 5.3.1.12), encoded by uxaC.
- (3S)-3-Hydroxyadipyl-CoA + NAD+ ⇌ H+ + NADH + 3-Oxoadipyl-CoA in the cytosol. 3-hydroxyadipyl-CoA dehydrogenase (NAD+) (EC 1.1.1.35), no gene assigned.
- H+ + Hydroxypyruvate + NADH → (R)-Glycerate + NAD+ in the cytosol. Hydroxypyruvate reductase (NADH) (EC 1.1.1.81), encoded by WP_058294489.1 or WP_058296537.1.
- Myo-Inositol + NADP+ ⇌ H+ + NADPH + 2-Inosose in the cytosol. Ketoinositol reductase, encoded by CNEONATNEC86_RS05730 or WP_058296858.1.
- H2O + Lactose → D-Galactose + D-Glucose in the cytosol. B-galactosidase (EC 3.2.1.23), encoded by WP_058293753.1 or WP_058294125.1 or WP_058295317.1 or WP_058295320.1.
- H2O + Lactose → D-Galactose + D-Glucose in the periplasm. B-galactosidase (EC 3.2.1.23), encoded by WP_058293753.1.
- Methylisocitrate ⇌ Pyruvate + Succinate in the cytosol. Methylisocitrate lyase (EC 4.1.3.30), encoded by WP_058294111.1.
- D-Mannonate → 2-Dehydro-3-deoxy-D-gluconate + H2O in the cytosol. D-mannonate hydrolyase (EC 4.2.1.8), encoded by uxuA.
- 2-Dehydro-3-deoxy-D-gluconate + ATP → 2-Dehydro-3-deoxy-D-gluconate 6-phosphate + ADP + H+ in the cytosol. 2-dehydro-3-deoxygluconokinase (EC 2.7.1.45), encoded by CNEONATNEC86_RS03005.
- 2-Oxobutanoate + CoA → Formate + Propanoyl-CoA in the cytosol. 2-Oxobutanoate formate lyase (EC 2.3.1.54), encoded by (CNEONATNEC86_RS12700 and WP_058295552.1) or (pflA and pflB).
- ATP + CoA + Phenylacetic acid → AMP + Phenylacetyl-CoA + Diphosphate in the cytosol. Phenylacetate-CoA ligase (EC 6.2.1.30), encoded by WP_058294295.1.
- ATP + D-Tagatose 6-phosphate → ADP + H+ + D-Tagatose 1,6-biphosphate in the cytosol. Phosphofructokinase (EC 2.7.1.56), encoded by pfkA or (WP_058293516.1 and WP_058293517.1).
- 2-Phosphoglycolate + H2O → Glycolate + Phosphate in the cytosol. Phosphoglycolate phosphatase (EC 3.1.3.18), encoded by WP_058295147.1 or WP_058296348.1 or CNEONATNEC86_RS13420.
- D-Mannose 1-phosphate ⇌ D-Mannose 6-phosphate in the cytosol. Phosphomannomutase (EC 5.4.2.8), encoded by WP_058296128.1 or CNEONATNEC86_RS18765.
- H2O + D-Mannose 6-phosphate → D-Mannose + Phosphate in the cytosol. Mannose 6-phosphate phosphatase, encoded by CNEONATNEC86_RS20445.
- ATP + D-Mannose → ADP + H+ + D-Mannose 6-phosphate in the cytosol. Hexokinase (D-mannose:ATP) (EC 2.7.1.7), no gene assigned.
- H2O + Sucrose → D-Fructose + D-Glucose in the cytosol. Sucrose hydrolyzing enzyme (EC 3.2.1.48), encoded by CNEONATNEC86_RS05155 or WP_058294430.1 or CNEONATNEC86_RS12355.
- H2O + Alpha,alpha'-Trehalose 6-phosphate → D-Glucose 6-phosphate + D-Glucose in the cytosol. Trehalose-6-phosphate hydrolase (EC 3.2.1.93), encoded by treC.
- H2O + Uridine → D-Ribose + Uracil in the cytosol. Uridine hydrolase (EC 3.2.2.3), encoded by WP_058295669.1.
- D-Xylose ⇌ D-Xylulose in the cytosol. Xylose isomerase (EC 5.3.1.5), no gene assigned.
- ATP + D-Xylulose → ADP + H+ + D-Xylulose 5-phosphate in the cytosol. Xylulokinase (EC 2.7.1.17), encoded by WP_058293747.1.
- ATP + L-Xylulose → ADP + H+ + L-Xylulose 5-phosphate in the cytosol. L-xylulokinase (EC 2.7.1.53), no gene assigned.
- L-Xylulose 5-phosphate → L-Ribulose 5-phosphate in the cytosol. L-xylulose 5-phosphate 3-epimerase (EC 5.1.3.22), encoded by CNEONATNEC86_RS17720.
- Glycerol 3-phosphate + H2O → Glycerol + Phosphate in the cytosol. Glycerol-3-phosphatase (EC 3.1.3.21), encoded by CNEONATNEC86_RS20445.
- Glycerol + NAD+ → Dihydroxyacetone + H+ + NADH in the cytosol. Glycerol dehydrogenase (EC 1.1.1.6), encoded by WP_058294182.1 or WP_058295383.1 or WP_058296603.1.
- ATP + Glycerol → ADP + Glycerol 3-phosphate + H+ in the cytosol. Glycerol kinase (EC 2.7.1.30), encoded by glpK.

Subsystem: Alternate Carbon Metabolism